# Coenzyme metabolism > tetrahydrofolate metabolism > tetrahydrofolate (THF) interconversions > 5,10-methylene-THF reductase

Organism: Chenopodium quinoa
Source: MapMan bin assignment (PLAZA 5.0)

Genes assigned to this bin (5):
- LOC110717771 (probable methylenetetrahydrofolate reductase)
- LOC110738631 (methylenetetrahydrofolate reductase 2-like)
- LOC110717761 (methylenetetrahydrofolate reductase 2-like)
- LOC110731451 (methylenetetrahydrofolate reductase 1-like)
- AUR62004352

Identifier: 7.5.7.4
Parent bin: Coenzyme metabolism > tetrahydrofolate metabolism > tetrahydrofolate (THF) interconversions
